AGORA2 Citrobacter freundii FDAARGOS 61: Ubiquinone and other terpenoid-quinone biosynthesis
Organism: Citrobacter freundii FDAARGOS 61
22 reactions and 16 genes.

reaction | equation | compartment | EC | gene rule | PMID
oxidoreductase | 2-Octaprenyl-3-methyl-6-methoxy-1,4-benzoquinone + NADPH + O2 -> H2O + NADP+ + 2-Octaprenyl-3-methyl-5-hydroxy-6-methoxy-1,4-benzoquinone | cytosol | 1.14.13.- | Citrobacter_freundii_FDAARGOS_61__.RAST.CDS.4520 | -
3-demethylubiquinone-9 3-o-methyltransferase | S-Adenosyl-L-methionine + 2-Octaprenyl-3-methyl-5-hydroxy-6-methoxy-1,4-benzoquinone <-> S-Adenosyl-L-homocysteine + Ubiquinone-8 | cytosol | 2.1.1.64 | Citrobacter_freundii_FDAARGOS_61__.RAST.CDS.2681 | -
Chorismate pyruvate lyase | chorismate -> 4-hydroxybenzoate + Pyruvate | cytosol | 4.1.3.40 | Citrobacter_freundii_FDAARGOS_61__.RAST.CDS.731 | -
Hydroxybenzoate octaprenyltransferase | 4-hydroxybenzoate + all-trans-Octaprenyl diphosphate -> 3-Octaprenyl-4-hydroxybenzoate + Diphosphate | cytosol | 2.5.1.39 | Citrobacter_freundii_FDAARGOS_61__.RAST.CDS.730 | -
Octaprenyl-hydroxybenzoate decarboxylase | 3-Octaprenyl-4-hydroxybenzoate + H+ -> 2-Octaprenylphenol + CO2 | cytosol | 4.1.1.- | Citrobacter_freundii_FDAARGOS_61__.RAST.CDS.951 or Citrobacter_freundii_FDAARGOS_61__.RAST.CDS.2135 or Citrobacter_freundii_FDAARGOS_61__.RAST.CDS.2613 | -
R04987 | 2-Octaprenylphenol + H+ + NADPH + O2 -> 2-Octaprenyl-6-hydroxyphenol + H2O + NADP+ | cytosol | 1.14.13.- | Citrobacter_freundii_FDAARGOS_61__.RAST.CDS.957 | -
2-octaprenyl-6-hydroxyphenol methylase | 2-Octaprenyl-6-hydroxyphenol + S-Adenosyl-L-methionine -> 2-Octaprenyl-6-methoxyphenol + S-Adenosyl-L-homocysteine + H+ | cytosol | 2.1.1.222, 2.1.1.64 | Citrobacter_freundii_FDAARGOS_61__.RAST.CDS.2681 | -
2-octaprenyl-6-methoxyphenol hydroxylase | 2-Octaprenyl-6-methoxyphenol + O2 -> 2-Octaprenyl-6-methoxy-1,4-benzoquinone + H2O | cytosol | 1.14.13.- | Citrobacter_freundii_FDAARGOS_61__.RAST.CDS.2000 | -
2-octaprenyl-6-methoxyphenol hydroxylase (anaerobic) | 2-Octaprenyl-6-methoxyphenol + 2 ATP + 3 H2O + NAD+ -> 2-Octaprenyl-6-methoxy-1,4-benzoquinol + 2 ADP + 3 H+ + NADH + 2 phosphate | cytosol | 1.14.13.- | - | -
2-Octaprenyl-6-methoxy-benzoquinol methylase | 2-Octaprenyl-6-methoxy-1,4-benzoquinol + S-Adenosyl-L-methionine -> 2-Octaprenyl-3-methyl-6-methoxy- 1,4-benzoquinol + S-Adenosyl-L-homocysteine + H+ | cytosol | 2.1.1.201 | - | -
2-Octaprenyl-3-methyl-6-methoxy-1,4-benzoquinol hydroxylase (anaerobic) | 2-Octaprenyl-3-methyl-6-methoxy- 1,4-benzoquinol + 2 ATP + 3 H2O + NAD+ -> 2-Octaprenyl-3-methyl-5-hydroxy-6-methoxy-1,4-benzoquinol + 2 ADP + 3 H+ + NADH + 2 phosphate | cytosol | 1.14.13.- | - | -
3-Dimethylubiquinonol 3-methyltransferase | 2-Octaprenyl-3-methyl-5-hydroxy-6-methoxy-1,4-benzoquinol + S-Adenosyl-L-methionine -> S-Adenosyl-L-homocysteine + H+ + Ubiquinol-8 | cytosol | 2.1.1.64 | - | -
2-Octaprenylphenol hydroxylase (anaerobic) | 2-Octaprenylphenol + 2 ATP + 3 H2O + NAD+ -> 2-Octaprenyl-6-hydroxyphenol + 2 ADP + 3 H+ + NADH + 2 phosphate | cytosol | - | - | -
isochorismate synthase | chorismate <-> Isochorismate | cytosol | 5.4.99.6 | Citrobacter_freundii_FDAARGOS_61__.RAST.CDS.2655 or Citrobacter_freundii_FDAARGOS_61__.RAST.CDS.4585 or Citrobacter_freundii_FDAARGOS_61__.RAST.CDS.2655 | -
2-succinyl-5-enolpyruvyl-6-hydroxy-3-cyclohexene-1-carboxylic-acid synthase | 2-Oxoglutarate + H+ + Isochorismate -> 2-Succinyl-5-enolpyruvyl-6-hydroxy-3-cyclohexene-1-carboxylate + CO2 | cytosol | 2.2.1.9 | Citrobacter_freundii_FDAARGOS_61__.RAST.CDS.2656 | -
2-succinyl-6-hydroxy-2,4-cyclohexadiene-1-carboxylate synthase | 2-Succinyl-5-enolpyruvyl-6-hydroxy-3-cyclohexene-1-carboxylate -> 2-Succinyl-6-hydroxy-2,4-cyclohexadiene-1-carboxylate + Pyruvate | cytosol | 4.2.99.20 | Citrobacter_freundii_FDAARGOS_61__.RAST.CDS.2657 | -
O-succinylbenzoate-CoA synthase | 2-Succinyl-6-hydroxy-2,4-cyclohexadiene-1-carboxylate -> H2O + o-Succinylbenzoate | cytosol | 4.2.1.- | Citrobacter_freundii_FDAARGOS_61__.RAST.CDS.2659 | -
o-succinylbenzoate-CoA ligase | ATP + CoA + o-Succinylbenzoate -> AMP + Diphosphate + O-Succinylbenzoyl-CoA | cytosol | 6.2.1.26 | Citrobacter_freundii_FDAARGOS_61__.RAST.CDS.2660 | -
1,4-dihydroxy-2-naphthoyl-CoA synthase | H+ + O-Succinylbenzoyl-CoA -> 1,4-Dihydroxy-2-naphthoyl-CoA + H2O | cytosol | - | Citrobacter_freundii_FDAARGOS_61__.RAST.CDS.2658 | -
naphthoate synthase | O-Succinylbenzoyl-CoA -> CoA + 1,4-Dihydroxy-2-naphthoate | cytosol | 4.1.3.36 | Citrobacter_freundii_FDAARGOS_61__.RAST.CDS.2658 | -
1,4-dihydroxy-2-naphthoate octaprenyltransferase | 1,4-Dihydroxy-2-naphthoate + H+ + all-trans-Octaprenyl diphosphate -> 2-Demethylmenaquinol 8 + CO2 + Diphosphate | cytosol | 2.5.1.74 | - | -
S-adenosylmethione:2-demthylmenaquinole methyltransferase (menaquinone 8) | 2-Demethylmenaquinol 8 + S-Adenosyl-L-methionine -> S-Adenosyl-L-homocysteine + H+ + Menaquinol 8 | cytosol | 2.1.1.163 | - | -